Pathway: Glutathione metabolism - Marinobacter salarius
KEGG pathway msr00480
Organism: Marinobacter salarius (Prokaryotes > Bacteria > other Gammaproteobacteria > Marinobacter)
Projected from a reference pathway through KEGG orthologs, so not all of it need apply to this organism.
Class: Metabolism > Metabolism of other amino acids

Reactions:
5-Oxoproline => L-Glutamate. ATP + 5-Oxoproline + 2 H2O <=> ADP + Orthophosphate + L-Glutamate (R00251, EC 3.5.2.9). Catalysed by 5-oxoprolinase (ATP-hydrolysing) subunit A: AU15_07850.
Glutathione => Glutathione disulfide. Hydrogen peroxide + 2 Glutathione <=> Glutathione disulfide + 2 H2O (R00274, EC 1.11.1.9). Catalysed by glutathione peroxidase: AU15_13030.
Cys-Gly => Glycine + L-Cysteine. Cys-Gly + H2O <=> L-Cysteine + Glycine (R00899, EC 3.4.11.2). Catalysed by aminopeptidase N: pepN (AU15_14910).
RX + Glutathione => R-S-Glutathione. RX + Glutathione <=> Halide + R-S-Glutathione (R03522, EC 2.5.1.18). Catalysed by glutathione S-transferase: AU15_05995, AU15_17615, AU15_03725, AU15_21655, AU15_01745.
R-S-Cysteinylglycine => S-Substituted L-cysteine + Glycine. R-S-Cysteinylglycine + H2O <=> S-Substituted L-cysteine + Glycine (R04951, EC 3.4.11.2). Catalysed by aminopeptidase N: pepN.
Glutathione <=> Cys-Gly + 5-Oxoproline (R11861, EC 4.3.2.7). Catalysed by glutathione-specific gamma-glutamylcyclotransferase: AU15_05565.
NADP+ => NADPH. beta-D-Glucose 6-phosphate + NADP+ <=> D-Glucono-1,5-lactone 6-phosphate + NADPH + H+ (R02736, EC 1.1.1.363, 1.1.1.49). Catalysed by glucose-6-phosphate 1-dehydrogenase: AU15_18595.
L-Ornithine => Putrescine. L-Ornithine <=> Putrescine + CO2 (R00670, EC 4.1.1.17). Catalysed by ornithine decarboxylase: AU15_04435.
Putrescine => Spermidine. S-Adenosylmethioninamine + Putrescine <=> 5'-Methylthioadenosine + Spermidine (R01920, EC 2.5.1.16). Catalysed by spermidine synthase: AU15_03500.
Cadaverine => Aminopropylcadaverine. S-Adenosylmethioninamine + Cadaverine <=> 5'-Methylthioadenosine + Aminopropylcadaverine (R08359, EC 2.5.1.16). Catalysed by spermidine synthase: AU15_03500.
